Organism: Arabidopsis lyrata
Source: PlantRegMap
Method: promoter motif matches that lie in conserved elements or pass the FunTFBS conservation filter

Targets with a functional binding site (FunTFBS) (48):
486650, 927966, 336321, 474020, 472998, 912622, 491676, 496078, 922801, 496882, 935625, 356432, 470774, 930298, 950365, 905007, 482524, 950690, 479156, 942533, 925982, 313612, 323006, 934084, 483803,
482593, 479250, 926900, 354934, 926901, 890389, 474021, 936960, 949632, 483427, 477864, 494409, 497246, 320982, 477863, 932812, 312807, 917822, 349916, 486264, 314547, 950366, 474096

Targets with a motif in a conserved element (356):
479131, 318005, 493479, 326902, 479167, 919008, 357483, 901241, 935773, 474778, 322696, 942536, 480516, 320802, 471608, 312224, 356399, 944429, 489606, 483510, 488495, 948148, 944176, 483834, 931631,
920027, 482283, 905913, 489157, 902471, 492319, 950590, 339448, 492124, 913263, 935782, 949110, 481178, 494332, 478588, 924111, 945243, 937435, 482613, 472271, 926914, 471117, 937589, 922573, 314862,
896308, 472404, 930655, 476943, 489043, 949747, 495365, 940676, 482493, 952276, 490336, 488795, 947487, 481718, 939472, 919175, 493945, 480236, 920442, 920943, 481612, 889195, 325389, 487592, 488848,
893776, 473467, 928006, 945292, 896277, 471075, 352245, 318699, 493124, 948392, 483602, 925813, 496979, 923075, 486972, 934344, 948026, 495767, 485313, 481536, 949873, 316118, 492916, 473255, 485072,
321255, 472064, 925035, 484096, 485641, 491556, 471712, 472129, 912469, 478262, 933740, 906915, 473254, 926896, 487708, 356389, 484328, 939348, 352729, 944731, 322461, 946753, 478515, 487696, 925145,
328588, 496171, 478826, 931590, 474447, 470649, 926114, 313123, 892011, 313461, 487710, 326260, 474702, 343234, 315017, 894082, 470124, 356408, 487999, 942384, 925348, 318665, 490278, 922321, 314605,
916552, 482896, 321881, 470349, 488753, 941166, 929672, 317462, 887923, 894853, 494918, 318670, 939329, 473001, 324943, 493576, 470695, 890784, 932635, 485217, 482733, 329616, 350377, 319387, 949445,
329436, 331885, 486874, 497166, 905653, 485999, 481073, 496172, 935763, 481074, 949887, 937567, 926115, 943626, 941351, 479130, 483708, 479857, 486239, 890516, 933488, 496790, 475738, 314229, 947659,
487711, 492801, 480507, 493294, 951424, 917411, 487244, 326991, 490284, 496551, 347555, 483456, 928272, 951414, 492485, 484446, 472794, 487204, 482946, 478824, 925104, 496646, 471352, 919679, 943763,
479436, 478170, 470059, 481108, 335478, 921010, 473473, 490276, 482921, 918244, 943509, 322443, 941893, 950116, 479960, 893389, 328949, 470595, 934564, 473107, 336125, 490654, 488737, 909580, 471781,
344110, 492320, 487652, 928461, 332664, 933824, 497264, 948884, 934293, 923232, 890182, 888976, 930011, 920489, 932711, 890287, 488152, 477028, 894371, 476544, 481407, 910368, 943821, 951429, 486783,
944795, 324018, 952661, 941995, 920730, 494724, 892707, 489648, 918952, 929216, 931589, 495663, 327335, 478032, 478911, 926719, 887599, 897839, 492911, 930998, 492923, 919235, 348150, 474138, 937908,
481613, 928734, 316086, 471533, 939531, 331078, 936663, 943669, 317804, 330484, 478246, 936437, 317768, 496535, 327675, 932182, 490875, 317692, 485060, 926777, 472139, 934533, 323881, 475001, 950295,
312968, 916495, 313056, 488567, 923526, 480760, 324076, 939179, 492888, 948474, 492927, 908147, 937590, 494356, 951853, 473098, 488220, 478912, 484003, 914702, 911684, 947079, 495656, 892333, 950645,
947625, 478288, 490285, 324780, 355453, 496863

Regulon: 483400 targets
